Organism: Fusarium coffeatum. Proteins placed by automatic annotation (unreviewed entries).

Other members. Genes: FIESC28_09882 (A0A366QXH5), FIESC28_07413 (A0A366RD75), FIESC28_03830 (A0A366S227)

Pathway: oxidative phosphorylation (energy metabolism) in Fusarium coffeatum.
